Gut microbiome atlas model msp_1989: Alanine, aspartate and glutamate metabolism
Organism: unclassified Bacteroidales (metagenomic species pangenome msp_1989)
10 reactions.
The model file names no subsystems; reactions are grouped by the subsystem or pathway that their identifiers have in BiGG, VMH, KEGG or MetaCyc, so a group may be only a fragment of its pathway.

1. L-Glutamate:NADP+ oxidoreductase (deaminating), EC 1.4.1.3, 1.4.1.4
   NADPH + NH3 + 2-Oxoglutarate + H+ → H2O + NADP + L-Glutamate  (cytosol)

2. L-Glutamate:ammonia ligase (ADP-forming), EC 6.3.1.2
   ATP + NH3 + L-Glutamate → ADP + Phosphate + L-Glutamine + H+  (cytosol)

3. L-Glutamate:NADP+ oxidoreductase (transaminating), EC 1.4.1.13
   NADPH + 2-Oxoglutarate + L-Glutamine + H+ → NADP + 2 L-Glutamate  (cytosol)

4. L-Glutamate 1-carboxy-lyase, EC 4.1.1.15, 4.1.1.19
   L-Glutamate + H+ → CO2 + GABA  (cytosol)

5. 4-Aminobutanoate:2-oxoglutarate aminotransferase, EC 2.6.1.19
   2-Oxoglutarate + GABA ⇌ L-Glutamate + 4-Oxobutanoate  (cytosol)

6. L-Aspartate:2-oxoglutarate aminotransferase, EC 2.6.1.1
   2-Oxoglutarate + L-Aspartate ⇌ L-Glutamate + Oxaloacetate  (cytosol)

7. L-Glutamine amidohydrolase, EC 3.5.1.2, 3.5.1.38, 6.3.5.5
   H2O + L-Glutamine → NH3 + L-Glutamate  (cytosol)

8. L-Glutamine:D-fructose-6-phosphate aminotransferase (hexose, EC 2.6.1.16
   L-Glutamine + D-fructose-6-phosphate → L-Glutamate + D-Glucosamine phosphate  (cytosol)

9. L-Asparagine amidohydrolase, EC 3.5.1.1, 3.5.1.38
   H2O + L-Asparagine → NH3 + L-Aspartate  (cytosol)

10. L-Aspartic acid:oxygen oxidoreductase (deaminating), EC 1.4.3.2, 1.4.3.16
   H2O + O2 + L-Aspartate → NH3 + H2O2 + Oxaloacetate  (cytosol)